Glycine and Serine Metabolism in Gaetbulibacter saemankumensis DSM 17032
Subsystem of EMBL GEMs Gaetbulibacter saemankumensis DSM 17032, a genome-scale metabolic model of Gaetbulibacter saemankumensis DSM 17032. It holds 9 reactions and 10 genes.
The model file names no subsystems; reactions are grouped by the subsystem or pathway that their identifiers have in BiGG, VMH, KEGG or MetaCyc, so a group may be only a fragment of its pathway.

1. D-serine dehydrogenase
   NADP+ + D-Serine ⇌ 2-Aminomalonate semialdehyde + H+ + NADPH  (cytosol)
   Genes: WP_027137951.1

2. L-serine dehydrogenase, EC 1.1.1.276
   NADP+ + L-Serine ⇌ 2-Aminomalonate semialdehyde + H+ + NADPH  (cytosol)
   Genes: WP_027137951.1

3. Glycine hydroxymethyltransferase, reversible, EC 2.1.2.1
   L-Serine + 5,6,7,8-Tetrahydrofolate ⇌ Glycine + H2O + 5,10-Methylenetetrahydrofolate  (cytosol)
   Genes: WP_027137384.1

4. Glycine C-acetyltransferase, EC 2.3.1.37
   Acetyl-CoA + Glycine ⇌ L-2-Amino-3-oxobutanoate + CoA  (cytosol)
   Genes: WP_027136496.1 or WP_027137575.1 or WP_027138241.1

5. Glycerate kinase, EC 2.7.1.31
   ATP + (R)-Glycerate → D-Glycerate 2-phosphate + ADP + H+  (cytosol)
   Genes: WP_027138323.1

6. Phosphoglycerate dehydrogenase, EC 1.1.1.95
   3-Phospho-D-glycerate + NAD+ → 3-Phosphohydroxypyruvate + H+ + NADH  (cytosol)
   Genes: WP_027136798.1 or WP_027137916.1

7. Phosphoserine transaminase, EC 2.6.1.52
   3-Phosphohydroxypyruvate + L-Glutamate → 2-Oxoglutarate + O-Phospho-L-serine  (cytosol)
   Genes: WP_027136797.1

8. D-serine deaminase, EC 4.3.1.18
   D-Serine → Ammonium + Pyruvate  (cytosol)
   Genes: WP_027137501.1

9. L-serine deaminase, EC 4.3.1.19
   L-Serine → Ammonium + Pyruvate  (cytosol)
   Genes: WP_027137501.1

Genes: WP_027137951.1, WP_027137384.1, WP_027136496.1, WP_027137575.1, WP_027138241.1, WP_027138323.1, WP_027136798.1, WP_027137916.1, WP_027136797.1, WP_027137501.1